Organism: Oryza alta
Source: MapMan bin assignment (PLAZA 5.0)

Subunit 1 (2):
GWHGAZTO039630, GWHGAZTO088354

Subunit 2 (2):
GWHGAZTO061524, GWHGAZTO009201

MapMan bin: RNA biosynthesis > DNA-dependent RNA polymerase (Pol) complexes > Pol I catalytic components
Identifier: 15.1.1
Parent bin: RNA biosynthesis > DNA-dependent RNA polymerase (Pol) complexes
Child terms with annotated genes: RNA biosynthesis > DNA-dependent RNA polymerase (Pol) complexes > Pol I catalytic components > subunit 1 (2); RNA biosynthesis > DNA-dependent RNA polymerase (Pol) complexes > Pol I catalytic components > subunit 2 (2)
